L-isoleucine biosynthesis in Ammonifex thiophilus

Class: Amino-acid biosynthesis. Proteins placed by automatic annotation (unreviewed entries).

Sub-pathway: 2-oxobutanoate from pyruvate
Step 1 of 3: (R)-citramalate synthase (EC 2.3.3.21). Genes: DXX99_02885 (A0A3D8P793)
  pyruvate + acetyl-CoA + H2O = (3R)-citramalate + CoA + H(+) [RHEA:19045]

Sub-pathway: L-isoleucine from 2-oxobutanoate
Step 1 of 4: acetolactate synthase (EC 2.2.1.6). Genes: DXX99_02910 (A0A3D8P4Y2), ilvB (DXX99_02915, A0A3D8P6Q8)
  2 pyruvate + H(+) = (2S)-2-acetolactate + CO2 [RHEA:25249]
Step 2 of 4: ketol-acid reductoisomerase (NADP(+)) (EC 1.1.1.86); ketol-acid reductoisomerase [NAD(P)(+)] (EC 1.1.1.383). Genes: ilvC (DXX99_02905, A0A3D8P772)
  (2R)-2,3-dihydroxy-3-methylbutanoate + NADP(+) = (2S)-2-acetolactate + NADPH + H(+) [RHEA:22068]
  (2R,3R)-2,3-dihydroxy-3-methylpentanoate + NADP(+) = (S)-2-ethyl-2-hydroxy-3-oxobutanoate + NADPH + H(+) [RHEA:13493]
Step 3 of 4: dihydroxy-acid dehydratase (EC 4.2.1.9). Genes: ilvD (DXX99_02920, A0A3D8P6U1)
  (2R,3R)-2,3-dihydroxy-3-methylpentanoate = (S)-3-methyl-2-oxopentanoate + H2O [RHEA:27694]
  (2R)-2,3-dihydroxy-3-methylbutanoate = 3-methyl-2-oxobutanoate + H2O [RHEA:24809]
Step 4 of 4: branched-chain-amino-acid transaminase (EC 2.6.1.42). Genes: ilvE (DXX99_02925, A0A3D8P7I4)
  L-valine + 2-oxoglutarate = 3-methyl-2-oxobutanoate + L-glutamate [RHEA:24813]
  L-isoleucine + 2-oxoglutarate = (S)-3-methyl-2-oxopentanoate + L-glutamate [RHEA:24801]
  L-leucine + 2-oxoglutarate = 4-methyl-2-oxopentanoate + L-glutamate [RHEA:18321]
